# Phenylalanine, tyrosine and tryptophan biosynthesis - Saccharomonospora xinjiangensis
KEGG pathway sacc00400
Organism: Saccharomonospora xinjiangensis (Prokaryotes > Bacteria > Actinomycetota > Saccharomonospora)
The steps and any description are KEGG's general ones. This genome's genes are matched to them by orthology.
Class: Metabolism > Amino acid metabolism

[Shikimate pathway, phosphoenolpyruvate + erythrose-4P => chorismate (module M00022, partly present)]
Step 1: Phosphoenolpyruvate + D-Erythrose 4-phosphate => 2-Dehydro-3-deoxy-D-arabino-heptonate 7-phosphate. Phosphoenolpyruvate + D-Erythrose 4-phosphate + H2O <=> 2-Dehydro-3-deoxy-D-arabino-heptonate 7-phosphate + Orthophosphate (R01826, EC 2.5.1.54). Catalysed by 3-deoxy-7-phosphoheptulonate synthase: aroG1 (EYD13_13825), aroG2 (EYD13_15330).
Step 2: 2-Dehydro-3-deoxy-D-arabino-heptonate 7-phosphate => 3-Dehydroquinate. 2-Dehydro-3-deoxy-D-arabino-heptonate 7-phosphate <=> 3-Dehydroquinate + Orthophosphate (R03083, EC 4.2.3.4). Catalysed by 3-dehydroquinate synthase: aroB (EYD13_08780).
Step 3: 3-Dehydroquinate <=> 3-Dehydroshikimate. 3-Dehydroquinate <=> 3-Dehydroshikimate + H2O (R03084, EC 4.2.1.10). Catalysed by 3-dehydroquinate dehydratase II: aroQ (EYD13_08785).
Step 4: 3-Dehydroshikimate <=> Shikimate. Reaction R02413. No gene is listed for this step.
Step 5: Shikimate => Shikimate 3-phosphate. ATP + Shikimate <=> ADP + Shikimate 3-phosphate (R02412, EC 2.7.1.71). Catalysed by shikimate kinase: aroK (EYD13_08775).
Step 6: Shikimate 3-phosphate <=> 5-O-(1-Carboxyvinyl)-3-phosphoshikimate. Phosphoenolpyruvate + Shikimate 3-phosphate <=> Orthophosphate + 5-O-(1-Carboxyvinyl)-3-phosphoshikimate (R03460, EC 2.5.1.19). Catalysed by 3-phosphoshikimate 1-carboxyvinyltransferase: aroA (EYD13_14155).
Step 7: 5-O-(1-Carboxyvinyl)-3-phosphoshikimate => Chorismate. 5-O-(1-Carboxyvinyl)-3-phosphoshikimate <=> Chorismate + Orthophosphate (R01714, EC 4.2.3.5). Catalysed by chorismate synthase: aroC (EYD13_08770).

[Tryptophan biosynthesis, chorismate => tryptophan (module M00023, partly present)]
Step 1: Chorismate => Anthranilate. Chorismate + Ammonia <=> Anthranilate + Pyruvate + H2O (R00985, EC 4.1.3.27). Catalysed by anthranilate synthase component I: trpE (EYD13_15390). Alternatively: Chorismate + L-Glutamine <=> Anthranilate + Pyruvate + L-Glutamate (R00986, EC 4.1.3.27). Catalysed by anthranilate synthase component I: trpE.
Step 2: Anthranilate <=> N-(5-Phospho-D-ribosyl)anthranilate. N-(5-Phospho-D-ribosyl)anthranilate + Diphosphate <=> Anthranilate + 5-Phospho-alpha-D-ribose 1-diphosphate (R01073, EC 2.4.2.18). Catalysed by anthranilate phosphoribosyltransferase: trpD (EYD13_05815).
Step 3: N-(5-Phospho-D-ribosyl)anthranilate <=> 1-(2-Carboxyphenylamino)-1-deoxy-D-ribulose 5-phosphate (R03509, EC 5.3.1.24). Catalysed by phosphoribosyl isomerase A: priA2 (EYD13_15425).
Step 4: 1-(2-Carboxyphenylamino)-1-deoxy-D-ribulose 5-phosphate <=> Indoleglycerol phosphate. 1-(2-Carboxyphenylamino)-1-deoxy-D-ribulose 5-phosphate <=> Indoleglycerol phosphate + CO2 + H2O (R03508, EC 4.1.1.48). Catalysed by indole-3-glycerol phosphate synthase: trpC (EYD13_15380).
Step 5: Indoleglycerol phosphate <=> L-Tryptophan. L-Serine + Indoleglycerol phosphate <=> L-Tryptophan + D-Glyceraldehyde 3-phosphate + H2O (R02722, EC 4.2.1.20). Catalysed by tryptophan synthase alpha chain: trpA (EYD13_15370); tryptophan synthase beta chain: trpB (EYD13_15375).

[Phenylalanine biosynthesis, chorismate => phenylpyruvate => phenylalanine (module M00024, partly present)]
Step 1: Chorismate <=> Prephenate (R01715, EC 5.4.99.5). Catalysed by chorismate mutase: EYD13_02730.
Step 2: Prephenate => Phenylpyruvate. Prephenate <=> Phenylpyruvate + H2O + CO2 (R01373, EC 4.2.1.51). Catalysed by prephenate dehydratase: pheA (EYD13_00690).
Step 3: Phenylpyruvate <=> L-Phenylalanine. L-Phenylalanine + 2-Oxoglutarate <=> Phenylpyruvate + L-Glutamate (R00694, EC 2.6.1.1, 2.6.1.9). Catalysed by aspartate aminotransferase: EYD13_02090; histidinol-phosphate aminotransferase: pat (EYD13_01045).

[Tyrosine biosynthesis, chorismate => HPP => tyrosine (module M00025, partly present)]
Step 1: Chorismate <=> Prephenate. Reaction R01715 (EYD13_02730), as in step 1 of module M00024.
Step 2: Prephenate <=> 3-(4-Hydroxyphenyl)pyruvate. Prephenate + NAD+ <=> 3-(4-Hydroxyphenyl)pyruvate + CO2 + NADH + H+ (R01728, EC 1.3.1.12). Catalysed by prephenate dehydrogenase: EYD13_20445.
Step 3: 3-(4-Hydroxyphenyl)pyruvate <=> L-Tyrosine. L-Tyrosine + 2-Oxoglutarate <=> 3-(4-Hydroxyphenyl)pyruvate + L-Glutamate (R00734, EC 2.6.1.1, 2.6.1.9). Catalysed by aspartate aminotransferase: EYD13_02090; histidinol-phosphate aminotransferase: pat.

[Further reactions]
  L-Arogenate => L-Phenylalanine. L-Arogenate <=> L-Phenylalanine + H2O + CO2 (R00691, EC 4.2.1.51). Catalysed by prephenate dehydratase: pheA.
  Indoleglycerol phosphate <=> Indole. Indoleglycerol phosphate <=> Indole + D-Glyceraldehyde 3-phosphate (R02340, EC 4.2.1.20). Catalysed by tryptophan synthase alpha chain: trpA; tryptophan synthase beta chain: trpB.
  Indole => L-Tryptophan. L-Serine + Indole <=> L-Tryptophan + H2O (R00674, EC 4.2.1.20). Catalysed by tryptophan synthase alpha chain: trpA; tryptophan synthase beta chain: trpB.
